Organism: Synergistes jonesii. Proteins placed by automatic annotation (unreviewed entries).

Sub-pathway: 5-phospho-alpha-D-ribose 1-diphosphate from D-ribose 5-phosphate (route I)
Step 1 of 1: ribose-phosphate diphosphokinase (EC 2.7.6.1). Genes: prs (EH55_11280, A0A073IP57)
  D-ribose 5-phosphate + ATP = 5-phospho-alpha-D-ribose 1-diphosphate + AMP + H(+) [RHEA:15609]

Pathway: 5-phospho-alpha-D-ribose 1-diphosphate biosynthesis (metabolic intermediate biosynthesis) in Synergistes jonesii.
